Heme O biosynthesis in Kyrpidia spormannii

Class: Porphyrin-containing compound metabolism. Proteins placed by automatic annotation (unreviewed entries).

Sub-pathway: heme O from protoheme
Step 1 of 1: heme o synthase (EC 2.5.1.141). Genes: ctaB (CVV65_03165, A0A2K8N3M6)
  heme b + (2E,6E)-farnesyl diphosphate + H2O = Fe(II)-heme o + diphosphate [RHEA:28070]
